Selenocysteinyl-tRNA(Sec) biosynthesis in Calditerrivibrio nitroreducens DSM 19672

Class: Aminoacyl-tRNA biosynthesis. Proteins placed by automatic annotation (unreviewed entries).

Sub-pathway: L-seryl-tRNA(Sec) from L-serine and tRNA(Sec)
Step 1 of 1: serine--tRNA ligase (EC 6.1.1.11). Genes: serS (Calni_0478, E4TEY5)
  tRNA(Ser) + L-serine + ATP = L-seryl-tRNA(Ser) + AMP + diphosphate + H(+) [RHEA:12292]
  tRNA(Sec) + L-serine + ATP = L-seryl-tRNA(Sec) + AMP + diphosphate + H(+) [RHEA:42580]

Sub-pathway: selenocysteinyl-tRNA(Sec) from L-seryl-tRNA(Sec) (bacterial route)
Step 1 of 1: L-seryl-tRNA(Sec) selenium transferase (EC 2.9.1.1). Genes: selA (Calni_1103, E4TI98)
  L-seryl-tRNA(Sec) + selenophosphate + H(+) = L-selenocysteinyl-tRNA(Sec) + phosphate [RHEA:22728]
